# Ighv1-9
Organism: Mus musculus (translated from human by orthology)
Evidence: text mining, prediction, high-throughput screens or automatic expansion of pathway diagrams; not curated as such by hand
Identifier: A0A0A6YW37

Text-mined or predicted regulation:
1. Runx1 regulates transcription of Ighv1-9 [PAZAR, DoRothEA confidence D; PMID 20019798]
2. Transcription factors without a cited paper, each regulates transcription of Ighv1-9: Ctcf, Egr1, Ets1, Foxa1, Tal1, Tfap2c [PAZAR, DoRothEA confidence D]